# Amino acid metabolism > biosynthesis > aspartate family > aspartate-derived amino acids > isoleucine > valine/leucine/isoleucine aminotransferase

Organism: Triticum aestivum
Source: MapMan bin assignment (PLAZA 5.0)

Genes assigned to this bin (12):
LOC123046344, LOC123051635, LOC123054197, LOC123085100, LOC123092890, LOC123093865, LOC123098169, LOC123099089, LOC123106048, LOC123127641, LOC123181598, LOC123190088

Identifier: 4.1.2.2.8.6
Parent bin: Amino acid metabolism > biosynthesis > aspartate family > aspartate-derived amino acids > isoleucine
